A KEGG organism pathway
Organism: Trichosurus vulpecula (common brushtail) (Eukaryotes > Animals > Mammals > other Metatheria)
The steps and any description are KEGG's general ones. This genome's genes are matched to them by orthology.

Interactions and regulation (reference wiring, genes placed by orthology)
- Key: -> activation, -| inhibition, => induced expression, =| repressed expression, --- binding, -+- dissociation, ..> indirect effect, -/- lost interaction, ... state change.
- Acetylcholine -> CHRNA6
- Nicotine --- CHRNA6
- 4-Aminobutanoate -> GABRA3 group (GABRA3, GABRA5, GABRA6, GABRA1, GABRA2, GABRA4, GABRB3, GABRB2, GABRG3, GABRG2, GABRG1, GABRD, GABRQ, GABRP, 118855554 [GABRB])
- Acetylcholine -> CHRNA4/CHRNB2
- Nicotine --- CHRNA4/CHRNB2
- Acetylcholine -> 118828734 [CHRNA7]
- Nicotine -> 118828734 [CHRNA7]
- L-Glutamate -> GRIN1 group (GRIN1, GRIN2A, GRIN2B, GRIN2C, GRIN2D, GRIN3A, GRIN3B); GRIA1 group (GRIA1, GRIA2, GRIA3, GRIA4)

Genes
- CACNA1A (118847485): voltage-dependent calcium channel P/Q type alpha-1A [K04344]
- CHRNA4 (118842322): nicotinic acetylcholine receptor alpha-4 [K04806]
- CHRNA6 (118842513): nicotinic acetylcholine receptor alpha-6 [K04808]
- 118828734: nicotinic acetylcholine receptor alpha-7 [K04809]
- CHRNB2 (118847490): nicotinic acetylcholine receptor beta-2 [K04813]
- CACNA1B (118843271): voltage-dependent calcium channel N type alpha-1B [K04849]
- GABRA3 (118832867): gamma-aminobutyric acid receptor subunit alpha [K05175]
- GABRA5 (118840239): gamma-aminobutyric acid receptor subunit alpha [K05175]
- GABRA6 (118843387): gamma-aminobutyric acid receptor subunit alpha [K05175]
- GABRA1 (118844456): gamma-aminobutyric acid receptor subunit alpha [K05175]
- GABRA2 (118853563): gamma-aminobutyric acid receptor subunit alpha [K05175]
- GABRA4 (118854149): gamma-aminobutyric acid receptor subunit alpha [K05175]
- GABRB3 (118838634): gamma-aminobutyric acid receptor subunit beta [K05181]
- GABRB2 (118843291): gamma-aminobutyric acid receptor subunit beta [K05181]
- 118855554: gamma-aminobutyric acid receptor subunit beta [K05181]
- GABRD (118838742): gamma-aminobutyric acid receptor subunit delta [K05184]
- GABRG3 (118837890): gamma-aminobutyric acid receptor subunit gamma [K05186]
- GABRG2 (118844322): gamma-aminobutyric acid receptor subunit gamma [K05186]
- GABRG1 (118854823): gamma-aminobutyric acid receptor subunit gamma [K05186]
- GABRP (118844887): gamma-aminobutyric acid receptor subunit pi [K05189]
- GABRQ (118832653): gamma-aminobutyric acid receptor subunit theta [K05192]
- GRIA1 (118843672): glutamate receptor 1 [K05197]
- GRIA2 (118853298): glutamate receptor 2 [K05198]
- GRIA3 (118832783): glutamate receptor 3 [K05199]
- GRIA4 (118836771): glutamate receptor 4 [K05200]
- GRIN1 (118843589): glutamate receptor ionotropic, NMDA 1 [K05208]
- GRIN2A (118832103): glutamate receptor ionotropic, NMDA 2A [K05209]
- GRIN2B (118851147): glutamate receptor ionotropic, NMDA 2B [K05210]
- GRIN2C (118848043): glutamate receptor ionotropic, NMDA 2C [K05211]
- GRIN2D (118840373): glutamate receptor ionotropic, NMDA 2D [K05212]
- GRIN3A (118831422): glutamate receptor ionotropic, NMDA 3A [K05213]
- GRIN3B (118828115): glutamate receptor ionotropic, NMDA 3B [K05214]
- SLC17A7 (118835381): MFS transporter, ACS family, solute carrier family 17 (sodium-dependent inorganic phosphate cotransporter), member 6/7/8 [K12302]
- SLC17A8 (118851911): MFS transporter, ACS family, solute carrier family 17 (sodium-dependent inorganic phosphate cotransporter), member 6/7/8 [K12302]
- SLC17A6 (118855457): MFS transporter, ACS family, solute carrier family 17 (sodium-dependent inorganic phosphate cotransporter), member 6/7/8 [K12302]
- SLC32A1 (118843542): solute carrier family 32 (vesicular inhibitory amino acid transporter) [K15015]

This pathway is Nicotine addiction - Trichosurus vulpecula (common brushtail).
KEGG pathway tvp05033
Class: Human Diseases > Substance dependence
